Pathway: Hypertrophic cardiomyopathy - Pongo abelii (Sumatran orangutan)
KEGG pathway pon05410
Organism: Pongo abelii (Sumatran orangutan) (Eukaryotes > Animals > Mammals > Primates)
The steps and any description are KEGG's general ones. This genome's genes are matched to them by orthology.
Class: Human Diseases > Cardiovascular disease

Hypertrophic cardiomyopathy (HCM) is a primary myocardial disorder with an autosomal dominant pattern of inheritance that is characterized by hypertrophy of the left ventricles with histological features of myocyte hypertrophy, myfibrillar disarray, and interstitial fibrosis. HCM is one of the most common inherited cardiac disorders, with a prevalence in young adults of 1 in 500. Hundreds of mutations in the genes that encode protein constituents of the sarcomere have been identified in HCM. These mutations increase the Ca2+ sensitivity of cardiac myofilaments. Increased myofilament Ca2+ sensitivity is expected to increase the ATP utilization by actomyosin at submaximal Ca2+ concentrations, which might cause an imbalance in energy supply and demand in the heart under severe stress. The inefficient use of ATP suggests that an inability to maintain normal ATP levels could be the central abnormality. This theory might be supported by the discovery of the role of a mutant PRKAG2 gene in HCM, which in active form acts as a central sensing mechanism protecting cells from depletion of ATP supplies. The increase in the myfilament Ca2+ sensitivity well account for the diastolic dysfunction of model animals as well as human patients of HCM. It has been widely proposed that left ventricular hypertrophy is not a primary manifestation but develops as compensatory response to sarcomere dysfunction.

## Interactions and regulation (reference wiring, genes placed by orthology)
Key: -> activation, -| inhibition, => induced expression, =| repressed expression, --- binding, -+- dissociation, ..> indirect effect, -/- lost interaction, ... state change.
LAMA1/LAMA2 --- DAG1
DAG1 --- DAG1
ITGB1 group (ITGB1, ITGB3, ITGB4, ITGB5, ITGB6, ITGB7, ITGB8) --- ACTG1/ACTB
SSPN --- the complex of SGCD + SGCG/SGCZ + SGCB + SGCA/SGCE
DTNA --- the complex of SNTA1/SNTB2/SNTB1 + NOS1
CAV3 --- NOS1
TNNC1 --- TNNI3; TNNT2
TNNT2 --- TNNI3; TPM1 group (TPM1, TPM2, TPM3, TPM4)
TNNI3 --- 100442237 [ACTC1]
100442237 [ACTC1] --- TPM1 group; MYH6/100448828 [MYH6_7]
MYH6/100448828 [MYH6_7] --- MYL3; MYL2
MYBPC3 --- MYH6/100448828 [MYH6_7]

## Genes
ITGA1 (100439453): integrin alpha-1 [K06480]
ITGA2B (100452800): integrin alpha-IIb [K06476]
ITGA3 (100459915): integrin alpha-3 [K06482]
ITGA4 (100441139): integrin alpha-4 [K06483]
ITGA5 (100453984): integrin alpha-5 isoform X2 [K06484]
ITGA6 (100442478): integrin alpha-6 isoform X1 [K06485]
ITGA7 (100439761): integrin alpha-7 isoform X1 [K06583]
ITGA8 (100442074): integrin alpha-8 isoform X1 [K06584]
ITGA9 (100433501): integrin alpha-9 isoform X2 [K06585]
ITGA10 (100461052): integrin alpha-10 isoform X1 [K06586]
ITGA11 (100454617): integrin alpha-11 isoform X1 [K06587]
ITGAV (100451792): integrin alpha-V isoform X1 [K06487]
ITGB1 (100172223): integrin beta-1 precursor [K05719]
ITGB3 (100445345): integrin beta-3 isoform X2 [K06493]
ITGB4 (100453768): integrin beta-4 isoform X2 [K06525]
ITGB5 (100449826): integrin beta-5 isoform X1 [K06588]
ITGB6 (100171913): integrin beta-6 [K06589]
ITGB7 (100440010): integrin beta-7 [K06590]
ITGB8 (100459025): integrin beta-8 isoform X1 [K06591]
SSPN (100433938): sarcospan isoform X1 [K22194]
SGCA (100461016): alpha-sarcoglycan [K12565]
SGCB (100172796): beta-sarcoglycan [K12566]
SGCG (100457742): gamma-sarcoglycan [K12564]
SGCD (100455875): delta-sarcoglycan isoform X2 [K12563]
SGCE (100172605): epsilon-sarcoglycan [K27061]
SGCZ (100457940): zeta-sarcoglycan isoform X1 [K27062]
LAMA1 (100438698): laminin subunit alpha-1 isoform X2 [K05637]
LAMA2 (100458901): laminin subunit alpha-2 isoform X1 [K05637]
DAG1 (100447405): dystroglycan [K06265]
CAV3 (100440174): caveolin-3 isoform X1 [K12959]
NOS1 (100433069): nitric oxide synthase 1 [K13240; EC 1.14.13.39]
SNTA1 (100433616): alpha-1-syntrophin isoform X1 [K24063]
SNTB2 (100431707): beta-2-syntrophin [K24064]
SNTB1 (100438751): beta-1-syntrophin isoform X1 [K24064]
DTNA (100432966): dystrobrevin alpha isoform X1 [K26998]
DES (100452417): desmin [K07610]
ACTG1 (100441387): actin, cytoplasmic 2 isoform X2 [K05692]
ACTB (100173832): actin, cytoplasmic 1 [K05692]
TTN (100435464): titin isoform X1 [K12567; EC 2.7.11.1]
TNNT2 (100460438): troponin T, cardiac muscle isoform X2 [K12045]
TNNC1 (100461583): troponin C, slow skeletal and cardiac muscles [K05865]
TNNI3 (100173211): troponin I, cardiac muscle [K12044]
100442237: actin, alpha cardiac muscle 1 [K12314]
TPM1 (100172445): tropomyosin alpha-1 chain [K10373]
TPM2 (100442068): tropomyosin beta chain isoform X3 [K10374]
TPM3 (100174017): tropomyosin alpha-3 chain [K09290]
TPM4 (100439681): tropomyosin alpha-4 chain isoform X1 [K10375]
MYBPC3 (100452875): myosin-binding protein C, cardiac-type isoform X1 [K12568]
MYL3 (100174572): myosin light chain 3 [K12749]
MYL2 (100462280): myosin regulatory light chain 2, ventricular/cardiac muscle isoform isoform X3 [K10351]
100448828: myosin-7 [K17751]
MYH6 (100448481): myosin-6 [K17751]
EMD (100447568): emerin [K12569]
LMNA (100432939): lamin [K12641]
CACNA1C (100442085): voltage-dependent L-type calcium channel subunit alpha-1C isoform X5 [K04850]
CACNA1D (100453904): voltage-dependent L-type calcium channel subunit alpha-1D isoform X5 [K04851]
CACNA1F (100431752): voltage-dependent L-type calcium channel subunit alpha-1F [K04853]
CACNA1S (100433948): voltage-dependent L-type calcium channel subunit alpha-1S [K04857]
CACNB1 (100456553): voltage-dependent L-type calcium channel subunit beta-1 [K04862]
CACNB2 (100172479): voltage-dependent L-type calcium channel subunit beta-2 [K04863]
CACNB3 (100438771): voltage-dependent L-type calcium channel subunit beta-3 isoform X2 [K04864]
CACNB4 (100444432): voltage-dependent L-type calcium channel subunit beta-4 isoform X3 [K04865]
CACNA2D1 (100171724): voltage-dependent calcium channel subunit alpha-2/delta-1 preproprotein [K04858]
CACNA2D2 (100451685): voltage-dependent calcium channel subunit alpha-2/delta-2 isoform X1 [K04859]
CACNA2D3 (100448999): voltage-dependent calcium channel subunit alpha-2/delta-3 [K04860]
CACNA2D4 (100441103): voltage-dependent calcium channel subunit alpha-2/delta-4 [K04861]
CACNG1 (100435465): voltage-dependent calcium channel gamma-1 subunit [K04866]
CACNG2 (100455259): voltage-dependent calcium channel gamma-2 subunit [K04867]
CACNG3 (100189826): voltage-dependent calcium channel gamma-3 subunit [K04868]
CACNG4 (100436205): voltage-dependent calcium channel gamma-4 subunit [K04869]
CACNG5 (100435095): voltage-dependent calcium channel gamma-5 subunit [K04870]
CACNG6 (100452680): voltage-dependent calcium channel gamma-6 subunit isoform X1 [K04871]
CACNG7 (100451929): voltage-dependent calcium channel gamma-7 subunit isoform X3 [K04872]
CACNG8 (112130211): voltage-dependent calcium channel gamma-8 subunit [K04873]
RYR2 (100173051): ryanodine receptor 2 [K04962]
ATP2A3 (100446409): sarcoplasmic/endoplasmic reticulum calcium ATPase 3 isoform X3 [K05853; EC 7.2.2.10]
ATP2A1 (100453755): sarcoplasmic/endoplasmic reticulum calcium ATPase 1 isoform X2 [K05853; EC 7.2.2.10]
ATP2A2 (100459692): sarcoplasmic/endoplasmic reticulum calcium ATPase 2 [K05853; EC 7.2.2.10]
PRKAA2 (100172060): 5'-AMP-activated protein kinase catalytic subunit alpha-2 [K07198; EC 2.7.11.31]
PRKAA1 (100174304): 5'-AMP-activated protein kinase catalytic subunit alpha-1 [K07198; EC 2.7.11.31]
PRKAB1 (100173201): 5'-AMP-activated protein kinase subunit beta-1 [K07199]
PRKAB2 (100172154): 5'-AMP-activated protein kinase subunit beta-2 [K07199]
PRKAG2 (100173926): 5'-AMP-activated protein kinase subunit gamma-2 [K07200]
PRKAG1 (100442951): 5'-AMP-activated protein kinase subunit gamma-1 [K07200]
PRKAG3 (100440280): 5'-AMP-activated protein kinase subunit gamma-3 [K07200]
ACE (100453403): angiotensin-converting enzyme isoform X1 [K01283; EC 3.4.15.1]
100453767: LOW QUALITY PROTEIN: angiotensin-converting enzyme-like protein Ace3 [K01283; EC 3.4.15.1]
IGF1 (100444645): insulin-like growth factor I isoform X4 [K05459]
TGFB1 (100459982): transforming growth factor beta-1 proprotein isoform X2 [K13375]
TGFB2 (100461291): transforming growth factor beta-2 proprotein isoform X1 [K13376]
TGFB3 (100433208): transforming growth factor beta-3 proprotein [K13377]
TNF (100447558): tumor necrosis factor [K03156]
IL6 (100453941): interleukin-6 isoform X2 [K05405]
EDN1 (100457204): endothelin-1 [K16366]
AGT (100458106): angiotensinogen [K09821]
SLC8A2 (100455240): sodium/calcium exchanger 2 isoform X1 [K05849]
SLC8A1 (100172867): sodium/calcium exchanger 1 precursor [K05849]

## Compounds on the reference map, across all species
ATP; Calcium cation; Sodium cation

## Related pathways
Cardiac muscle contraction; TGF-beta signaling pathway; ECM-receptor interaction; Renin-angiotensin system; JAK-STAT signaling pathway
